Cyanoamino acid metabolism - Streptomyces akebiae
KEGG pathway sakb00460
Organism: Streptomyces akebiae (Prokaryotes > Bacteria > Actinomycetota > Streptomyces)
The steps and any description are KEGG's general ones. This genome's genes are matched to them by orthology.
Class: Metabolism > Metabolism of other amino acids

[Reactions]
- 3-Cyano-L-alanine => gamma-Glutamyl-beta-cyanoalanine. 3-Cyano-L-alanine + L-Glutamate <=> gamma-Glutamyl-beta-cyanoalanine + H2O (R03970, EC 2.3.2.2). Catalysed by gamma-glutamyltranspeptidase / glutathione hydrolase: K1J60_07885, ggt (K1J60_07960).
- 3-Aminopropiononitrile => gamma-Glutamyl-beta-aminopropiononitrile. 3-Aminopropiononitrile + L-Glutamate <=> gamma-Glutamyl-beta-aminopropiononitrile + H2O (R03971, EC 2.3.2.2). Catalysed by gamma-glutamyltranspeptidase / glutathione hydrolase: K1J60_07885, ggt.
- Dhurrin => (S)-4-Hydroxymandelonitrile. Dhurrin + H2O <=> (S)-4-Hydroxymandelonitrile + beta-D-Glucose (R10035, EC 3.2.1.21). Catalysed by beta-glucosidase: K1J60_04230, K1J60_12450, K1J60_14385, K1J60_31395, K1J60_38635; beta-glucosidase: K1J60_27910, K1J60_29595.
- Glycine <=> L-Serine. 5,10-Methylenetetrahydrofolate + Glycine + H2O <=> Tetrahydrofolate + L-Serine (R00945, EC 2.1.2.1). Catalysed by glycine hydroxymethyltransferase: K1J60_13385, K1J60_14095, K1J60_16550.
- Prunasin => Mandelonitrile. Prunasin + H2O <=> Mandelonitrile + D-Glucose (R02558, EC 3.2.1.21). Catalysed by beta-glucosidase: K1J60_04230, K1J60_12450, K1J60_14385, K1J60_31395, K1J60_38635; beta-glucosidase: K1J60_27910, K1J60_29595.
- Amygdalin => Prunasin. Prunasin + D-Glucose <=> Amygdalin + H2O (R02985, EC 3.2.1.21). Catalysed by beta-glucosidase: K1J60_04230, K1J60_12450, K1J60_14385, K1J60_31395, K1J60_38635; beta-glucosidase: K1J60_27910, K1J60_29595.
- Lotaustralin => (2R)-2-Hydroxy-2-methylbutanenitrile. Lotaustralin + H2O <=> (2R)-2-Hydroxy-2-methylbutanenitrile + beta-D-Glucose (R10039, EC 3.2.1.21). Catalysed by beta-glucosidase: K1J60_04230, K1J60_12450, K1J60_14385, K1J60_31395, K1J60_38635; beta-glucosidase: K1J60_27910, K1J60_29595.
- Linamarin => Acetone cyanohydrin. Linamarin + H2O <=> Acetone cyanohydrin + beta-D-Glucose (R10040, EC 3.2.1.21). Catalysed by beta-glucosidase: K1J60_04230, K1J60_12450, K1J60_14385, K1J60_31395, K1J60_38635; beta-glucosidase: K1J60_27910, K1J60_29595.
